[NiFe] hydrogenase maturation in Actinoplanes campanulatus

Class: Protein modification. Proteins placed by automatic annotation (unreviewed entries).

Member. Genes: FHR83_002105 (A0A7W5ADR3), FHR83_008814 (A0A7W5ARG9)
  C-terminal L-cysteinyl-[HypE protein] + carbamoyl phosphate + ATP + H2O = C-terminal S-carboxamide-L-cysteinyl-[HypE protein] + AMP + phosphate + diphosphate + H(+) [RHEA:55636]
